Cc04_g14230 targets
Coffea canephora, PlantRegMap

Method: promoter scan with the factor's binding motif, no further support

Genes with the motif in their promoter (141):
Cc08_g01110, Cc08_g11610, Cc11_g01380, Cc04_g08110, Cc02_g38950, Cc04_g05350, Cc04_g02300, Cc06_g13720, Cc01_g17960, Cc02_g04170, Cc10_g12710, Cc02_g20190, Cc09_g06500, Cc03_g05690, Cc03_g07340, Cc02_g19110, Cc02_g13670, Cc11_g04180, Cc00_g24090, Cc08_g00150, Cc10_g11460, Cc02_g12360, Cc05_g06230, Cc07_g21400, Cc10_g01950,
Cc05_g08630, Cc06_g12050, Cc06_g03390, Cc09_g00350, Cc02_g06320, Cc01_g13430, Cc04_g01760, Cc02_g13930, Cc00_g08860, Cc02_g32450, Cc03_g14440, Cc00_g09520, Cc00_g09690, Cc02_g39800, Cc10_g10900, Cc00_g26780, Cc00_g14590, Cc00_g09390, Cc03_g16250, Cc05_g00410, Cc11_g03960, Cc04_g09960, Cc06_g11190, Cc05_g11900, Cc02_g03750,
Cc10_g08960, Cc10_g11840, Cc10_g07480, Cc09_g02510, Cc06_g20200, Cc01_g03040, Cc02_g30030, Cc01_g06780, Cc11_g13330, Cc02_g17620, Cc11_g12730, Cc00_g12600, Cc05_g09780, Cc07_g02620, Cc03_g04370, Cc02_g03450, Cc11_g11940, Cc06_g22930, Cc01_g19430, Cc08_g09260, Cc02_g00240, Cc00_g00180, Cc09_g01310, Cc11_g03220, Cc00_g30230,
Cc01_g12220, Cc08_g00010, Cc00_g15710, Cc10_g04140, Cc11_g03230, Cc01_g20530, Cc07_g05440, Cc08_g10300, Cc08_g01790, Cc00_g19340, Cc07_g05380, Cc02_g08460, Cc10_g03670, Cc11_g10640, Cc02_g22590, Cc02_g34180, Cc03_g07270, Cc06_g16350, Cc02_g24010, Cc10_g13390, Cc10_g14070, Cc01_g11120, Cc06_g09120, Cc02_g11700, Cc04_g10840,
Cc01_g00610, Cc03_g11440, Cc00_g28860, Cc02_g30880, Cc00_g17020, Cc11_g10870, Cc05_g07840, Cc07_g01920, Cc11_g08280, Cc03_g05800, Cc02_g20330, Cc02_g32620, Cc04_g15230, Cc04_g13220, Cc03_g03900, Cc05_g11110, Cc03_g11150, Cc03_g04140, Cc08_g11710, Cc00_g32930, Cc02_g37290, Cc05_g16200, Cc00_g17410, Cc05_g14970, Cc03_g04130,
Cc06_g05030, Cc07_g19060, Cc03_g02550, Cc02_g26920, Cc09_g01440, Cc00_g21950, Cc11_g01810, Cc07_g04360, Cc11_g03870, Cc01_g21770, Cc00_g19700, Cc08_g15540, Cc11_g14370, Cc02_g23020, Cc10_g09220, Cc00_g17230
